# Ribosome - Caulobacter flavus
KEGG pathway cfh03010
Organism: Caulobacter flavus (Prokaryotes > Bacteria > Alphaproteobacteria > Caulobacter)
Genes are placed on KEGG's reference pathway by orthology. The organism may not use every step.
Class: Genetic Information Processing > Translation

Genes:
  C1707_01585: 16S ribosomal RNA [K01977]
  C1707_05210: 16S ribosomal RNA [K01977]
  C1707_23025: 16S ribosomal RNA [K01977]
  C1707_01570: 23S ribosomal RNA [K01980]
  C1707_05195: 23S ribosomal RNA [K01980]
  C1707_23010: 23S ribosomal RNA [K01980]
  rrf (C1707_01565): 5S ribosomal RNA [K01985]
  rrf (C1707_05190): 5S ribosomal RNA [K01985]
  rrf (C1707_23005): 5S ribosomal RNA [K01985]
  C1707_06235: 30S ribosomal protein S1 [K02945]
  rpsB (C1707_17070): 30S ribosomal protein S2 [K02967]
  C1707_13620: 30S ribosomal protein S3 [K02982]
  C1707_11530: 30S ribosomal protein S4 [K02986]
  C1707_13675: 30S ribosomal protein S5 [K02988]
  C1707_17295: 30S ribosomal protein S6 [K02990]
  C1707_24215: 30S ribosomal protein S7 [K02992]
  C1707_13660: 30S ribosomal protein S8 [K02994]
  C1707_22275: 30S ribosomal protein S9 [K02996]
  C1707_13585: 30S ribosomal protein S10 [K02946]
  C1707_13705: 30S ribosomal protein S11 [K02948]
  C1707_24220: 30S ribosomal protein S12 [K02950]
  C1707_13700: 30S ribosomal protein S13 [K02952]
  C1707_13655: 30S ribosomal protein S14 [K02954]
  C1707_05155: 30S ribosomal protein S15 [K02956]
  C1707_05545: 30S ribosomal protein S16 [K02959]
  C1707_13635: 30S ribosomal protein S17 [K02961]
  rpsR (C1707_17290): 30S ribosomal protein S18 [K02963]
  C1707_13610: 30S ribosomal protein S19 [K02965]
  C1707_05875: 30S ribosomal protein S20 [K02968]
  rpsU (C1707_08820): 30S ribosomal protein S21 [K02970]
  C1707_24300: 50S ribosomal protein L1 [K02863]
  C1707_13605: 50S ribosomal protein L2 [K02886]
  C1707_13590: 50S ribosomal protein L3 [K02906]
  C1707_13595: 50S ribosomal protein L4 [K02926]
  C1707_13650: 50S ribosomal protein L5 [K02931]
  C1707_13665: 50S ribosomal protein L6 [K02933]
  C1707_17285: 50S ribosomal protein L9 [K02939]
  C1707_24275: 50S ribosomal protein L10 [K02864]
  rplK (C1707_24305): 50S ribosomal protein L11 [K02867]
  C1707_24270: 50S ribosomal protein L7/L12 [K02935]
  C1707_22280: 50S ribosomal protein L13 [K02871]
  C1707_13640: 50S ribosomal protein L14 [K02874]
  C1707_13685: 50S ribosomal protein L15 [K02876]
  C1707_13625: 50S ribosomal protein L16 [K02878]
  C1707_13715: 50S ribosomal protein L17 [K02879]
  C1707_13670: 50S ribosomal protein L18 [K02881]
  C1707_09240: 50S ribosomal protein L19 [K02884]
  C1707_10770: 50S ribosomal protein L20 [K02887]
  rplU (C1707_03715): 50S ribosomal protein L21 [K02888]
  C1707_13615: 50S ribosomal protein L22 [K02890]
  C1707_13600: 50S ribosomal protein L23 [K02892]
  C1707_13645: 50S ribosomal protein L24 [K02895]
  C1707_08850: 50S ribosomal protein L25 [K02897]
  C1707_03720: 50S ribosomal protein L27 [K02899]
  C1707_00240: 50S ribosomal protein L28 [K02902]
  C1707_13680: 50S ribosomal protein L30 [K02907]
  C1707_00055: 50S ribosomal protein L31 [K02909]
  C1707_18570: 50S ribosomal protein L32 [K02911]
  rpmG (C1707_23560): 50S ribosomal protein L33 [K02913]
  C1707_02815: 50S ribosomal protein L34 [K02914]
  C1707_10775: 50S ribosomal protein L35 [K02916]
  C1707_08770: 50S ribosomal protein L36 [K02919]
